Protein lipoylation via endogenous pathway in Echinicola soli

Class: Protein modification. Proteins placed by automatic annotation (unreviewed entries).

Sub-pathway: protein N(6)-(lipoyl)lysine from octanoyl-[acyl-carrier-protein]
Step 1 of 2: lipoyl(octanoyl) transferase (EC 2.3.1.181). Genes: lipB (FKX85_03015, A0A514CE59)
  octanoyl-[ACP] + L-lysyl-[protein] = N(6)-octanoyl-L-lysyl-[protein] + holo-[ACP] + H(+) [RHEA:17665]
Step 2 of 2: lipoyl synthase (EC 2.8.1.8). Genes: lipA (FKX85_02685, A0A514CDU6)
  [[Fe-S] cluster scaffold protein carrying a second [4Fe-4S](2+) cluster] + N(6)-octanoyl-L-lysyl-[protein] + 2 oxidized [2Fe-2S]-[ferredoxin] + 2 S-adenosyl-L-methionine + 4 H(+) = [[Fe-S] cluster scaffold protein] + N(6)-[(R)-dihydrolipoyl]-L-lysyl-[protein] + 4 Fe(3+) + 2 hydrogen sulfide + 2 5'-deoxyadenosine + 2 L-methionine + 2 reduced [2Fe-2S]-[ferredoxin] [RHEA:16585]
